# Protein biosynthesis > ribosome biogenesis > large ribosomal subunit (LSU) > LSU processome > 60S ribosomal subunit cytoplasmic maturation

Organism: Oryza sativa ssp. japonica
Source: MapMan bin assignment (PLAZA 5.0)

Protein biosynthesis > ribosome biogenesis > large ribosomal subunit (LSU) > LSU processome > 60S ribosomal subunit cytoplasmic maturation > ribosome assembly GTPase (LSG1) (2):
- LOC4333574 (GTPase LSG1-2)
- LOC4352809 (GTPase LSG1-2)

Protein biosynthesis > ribosome biogenesis > large ribosomal subunit (LSU) > LSU processome > 60S ribosomal subunit cytoplasmic maturation > maturation factor (REIL) (1):
- LOC4341920 (cytoplasmic 60S subunit biogenesis factor REI1 homolog 1)

Protein biosynthesis > ribosome biogenesis > large ribosomal subunit (LSU) > LSU processome > 60S ribosomal subunit cytoplasmic maturation > maturation factor (NSA2) (1):
LOC4344253

Protein biosynthesis > ribosome biogenesis > large ribosomal subunit (LSU) > LSU processome > 60S ribosomal subunit cytoplasmic maturation > elongation-factor-like regulatory GTPase (Efl1) (2):
LOC4329604, LOC4333588

Protein biosynthesis > ribosome biogenesis > large ribosomal subunit (LSU) > LSU processome > 60S ribosomal subunit cytoplasmic maturation > maturation factor (Sdo1) (1):
- LOC4344458 (uncharacterized LOC4344458)

Protein biosynthesis > ribosome biogenesis > large ribosomal subunit (LSU) > LSU processome > 60S ribosomal subunit cytoplasmic maturation > maturation factor (OLI2) (2):
- LOC4347787 (26S rRNA (cytosine-C(5))-methyltransferase NOP2B)
- LOC4330579 (26S rRNA (cytosine-C(5))-methyltransferase NOP2B)

Protein biosynthesis > ribosome biogenesis > large ribosomal subunit (LSU) > LSU processome > 60S ribosomal subunit cytoplasmic maturation > maturation factor (GDP1) (1):
LOC4331462

Protein biosynthesis > ribosome biogenesis > large ribosomal subunit (LSU) > LSU processome > 60S ribosomal subunit cytoplasmic maturation > ribosome assembly factor (eIF6) (2):
LOC4326910 LOC4344055

Identifier: 17.1.2.2.3
Parent bin: Protein biosynthesis > ribosome biogenesis > large ribosomal subunit (LSU) > LSU processome
Child terms with annotated genes: Protein biosynthesis > ribosome biogenesis > large ribosomal subunit (LSU) > LSU processome > 60S ribosomal subunit cytoplasmic maturation > ribosome assembly GTPase (LSG1) (2); Protein biosynthesis > ribosome biogenesis > large ribosomal subunit (LSU) > LSU processome > 60S ribosomal subunit cytoplasmic maturation > maturation factor (REIL) (1); Protein biosynthesis > ribosome biogenesis > large ribosomal subunit (LSU) > LSU processome > 60S ribosomal subunit cytoplasmic maturation > maturation factor (NSA2) (1); Protein biosynthesis > ribosome biogenesis > large ribosomal subunit (LSU) > LSU processome > 60S ribosomal subunit cytoplasmic maturation > elongation-factor-like regulatory GTPase (Efl1) (2); Protein biosynthesis > ribosome biogenesis > large ribosomal subunit (LSU) > LSU processome > 60S ribosomal subunit cytoplasmic maturation > maturation factor (Sdo1) (1); Protein biosynthesis > ribosome biogenesis > large ribosomal subunit (LSU) > LSU processome > 60S ribosomal subunit cytoplasmic maturation > maturation factor (OLI2) (2); Protein biosynthesis > ribosome biogenesis > large ribosomal subunit (LSU) > LSU processome > 60S ribosomal subunit cytoplasmic maturation > maturation factor (GDP1) (1); Protein biosynthesis > ribosome biogenesis > large ribosomal subunit (LSU) > LSU processome > 60S ribosomal subunit cytoplasmic maturation > ribosome assembly factor (eIF6) (2)
